Clusters of the STRING functional association network
Organism: Ornithorhynchus anatinus

Postsynaptic density organization, and Lethal giant larvae(Lgl) like, C-terminal: F7AH36_ORNAN, DLG1, LLGL1, DLG2, DLG3
Mixed, incl. Protein disulfide isomerase activity, and Calreticulin family: PDIA4, EDEM3, TXNDC11, ERP44, F7FSK1_ORNAN, EDEM1, DNAJB11, ERP29, HSP90B1, P4HB, TXNDC5, CALR3, PDIA3, CALR, PRDX4, F6ZCK7_ORNAN, HSPA5, CANX, ERO1A, PDIA6, F6W4W2_ORNAN, CLGN, F6SJC6_ORNAN, K7E971_ORNAN, K7E9G6_ORNAN, ERO1B, K7EFT7_ORNAN
Neurexins and neuroligins, and Carboxylesterase family: F6QDA9_ORNAN, NLGN2, NRXN3, F7AMN6_ORNAN, NLGN4X, F6Q8S2_ORNAN, DLGAP4, CES4A, F6UI95_ORNAN, F7CJV8_ORNAN, SHANK2, F6Z8W9_ORNAN, F7DLZ5_ORNAN, NLGN1, MDGA2, DLGAP2, F6UHY5_ORNAN, CES3, F6SG66_ORNAN, K7E7Y9_ORNAN, DLGAP1, K7E8J4_ORNAN, K7E9E8_ORNAN, K7E9P2_ORNAN, K7EAJ4_ORNAN, NRXN1, K7ECX1_ORNAN, K7EDG8_ORNAN, K7EF73_ORNAN, K7EFN9_ORNAN, K7EGE9_ORNAN, SHANK1, K7EGU3_ORNAN
Carboxylesterase family, and Neurexins and neuroligins: NLGN2, NRXN3, F7AMN6_ORNAN, NLGN4X, F6Q8S2_ORNAN, CES4A, F7CJV8_ORNAN, NLGN1, MDGA2, F6UHY5_ORNAN, CES3, F6SG66_ORNAN, K7E7Y9_ORNAN, K7E9P2_ORNAN, K7EAJ4_ORNAN, NRXN1, K7ECX1_ORNAN, K7EF73_ORNAN, K7EGU3_ORNAN
Neurexins and neuroligins: NLGN2, NRXN3, F7AMN6_ORNAN, NLGN4X, F6Q8S2_ORNAN, F6UHY5_ORNAN, F6SG66_ORNAN, K7E7Y9_ORNAN, K7E9P2_ORNAN, K7EAJ4_ORNAN, NRXN1, K7EF73_ORNAN, K7EGU3_ORNAN
Laminin G domain, and Calcium channel regulator activity: F7AMN6_ORNAN, F6Q8S2_ORNAN, F6UHY5_ORNAN, F6SG66_ORNAN, K7E7Y9_ORNAN, K7E9P2_ORNAN, K7EF73_ORNAN, K7EGU3_ORNAN
Protein disulfide isomerase activity, and Calreticulin family: PDIA4, ERP44, F7FSK1_ORNAN, DNAJB11, ERP29, HSP90B1, P4HB, TXNDC5, CALR3, PDIA3, CALR, PRDX4, HSPA5, CANX, ERO1A, PDIA6, F6W4W2_ORNAN, CLGN, F6SJC6_ORNAN, ERO1B, K7EFT7_ORNAN
Mixed, incl. Postsynaptic membrane assembly, and Carboxylesterase family: NLGN2, NRXN3, NLGN4X, K7EAJ4_ORNAN, NRXN1
Mixed, incl. Calreticulin family, and Disulphide isomerase: PDIA4, DNAJB11, ERP29, HSP90B1, P4HB, CALR3, PDIA3, CALR, HSPA5, CANX, ERO1A, PDIA6, F6W4W2_ORNAN, CLGN, ERO1B, K7EFT7_ORNAN
Carboxylesterase, type B, and Postsynaptic membrane assembly: CES4A, F7CJV8_ORNAN, NLGN1, MDGA2, CES3
Calreticulin family, and Disulphide isomerase: DNAJB11, HSP90B1, CALR3, PDIA3, CALR, HSPA5, CANX, PDIA6, F6W4W2_ORNAN, CLGN, K7EFT7_ORNAN
Synaptic receptor adaptor activity, and Guanylate-kinase-associated protein (GKAP) protein: F6QDA9_ORNAN, DLGAP4, F6UI95_ORNAN, SHANK2, F7DLZ5_ORNAN, DLGAP2, DLGAP1, K7E8J4_ORNAN, K7E9E8_ORNAN, K7EDG8_ORNAN, K7EFN9_ORNAN, K7EGE9_ORNAN, SHANK1
Guanylate-kinase-associated protein (GKAP) protein, and NMDA glutamate receptor clustering: F6QDA9_ORNAN, F6UI95_ORNAN, DLGAP2, K7EFN9_ORNAN, K7EGE9_ORNAN
Sarcoplasmic reticulum lumen, and Redox-active center: DNAJB11, HSP90B1, HSPA5, PDIA6, F6W4W2_ORNAN, K7EFT7_ORNAN
FERM adjacent (FA), and FERM N-terminal domain: EPB41, EPB41-2, PTPN4, F7FW00_ORNAN, EPB41L5
Mixed, incl. Neurotransmitter receptor transport postsynaptic membrane to endosome, and Neurofilament bundle assembly: SHOC2, RIT2, ERBIN, LRRC1, F7E236_ORNAN, LRRD1, PTRH2, NEFL, F6STV6_ORNAN, F7EE19_ORNAN, LRRC7, F6RHT1_ORNAN, SCRIB, K7EE74_ORNAN
Neurotransmitter receptor transport postsynaptic membrane to endosome, and Protein phosphatase type 1 complex: SHOC2, RIT2, LRRC1, F7E236_ORNAN, LRRD1, F6RHT1_ORNAN, SCRIB, K7EE74_ORNAN
AMPA glutamate receptor complex, and Neurotransmitter receptor transport, endosome to postsynaptic membrane: CNIH4, CNIH3, F6TQK2_ORNAN, GSG1, VWC2, GRIA3, F6TXH7_ORNAN, SHISA8, GRIA1, F6XAC2_ORNAN, GRIP1, CACNG4, GRIA4, F6RKI5_ORNAN, F7FMR1_ORNAN, VWC2L, CACNG2, CACNG8, PICK1, GRIA2, TMEM35B, SHISA9, GRIP2, K7EAS5_ORNAN, NRN1, K7EGC3_ORNAN, K7EI76_ORNAN
Trafficking of GluR2-containing AMPA receptors, and Cornichon: CNIH4, CNIH3, F6TQK2_ORNAN, GRIA3, F6TXH7_ORNAN, GRIA1, F6XAC2_ORNAN, GRIP1, CACNG4, GRIA4, F6RKI5_ORNAN, CACNG2, CACNG8, PICK1, GRIA2, GRIP2, K7EAS5_ORNAN, K7EGC3_ORNAN, K7EI76_ORNAN
Activation of AMPA receptors, and Regulation of protein localization to basolateral plasma membrane: CNIH4, CNIH3, GRIA3, GRIA1, CACNG4, GRIA4, F6RKI5_ORNAN, CACNG2, CACNG8, GRIA2, K7EAS5_ORNAN
Regulation of protein localization to basolateral plasma membrane, and Activation of AMPA receptors: GRIA3, GRIA1, CACNG4, CACNG2, GRIA2
Neurotransmitter receptor transport, endosome to postsynaptic membrane, and Arfaptin family: F6TQK2_ORNAN, F6XAC2_ORNAN, GRIP1, PICK1, GRIP2, K7EGC3_ORNAN, K7EI76_ORNAN
GSG1-like, and Von Willebrand factor C domain-containing protein 2-like: GSG1, VWC2, F7FMR1_ORNAN, VWC2L, NRN1
Mixed, incl. Calcium-dependent protein kinase C activity, and Tight junction interactions: PRKCI, ARHGAP17, F7F1W5_ORNAN, SGK3, PDPK1, F7BB30_ORNAN, F6ZJF5_ORNAN, MALT1, F7A182_ORNAN, F6Z908_ORNAN, CARD11, PARD6A, MPP5, LLGL2, F6WX02_ORNAN, MPP7, PARD3, F7C9B9_ORNAN, BCL10, PKN1, F6W8H7_ORNAN, PKN3, PARD6B, CARD10, F7G7C3_ORNAN, PRKCZ, F7DH67_ORNAN, F6RJT1_ORNAN, CRB1, F7DBV0_ORNAN, F7A653_ORNAN, PARD3B-2, MPDZ, PARD3B, F6VNG7_ORNAN, PRKCQ, ENSOANP00000024320, AMOTL1-2, F6YCZ3_ORNAN, F6S0F7_ORNAN, ENSOANP00000028588, PATJ, K7E810_ORNAN, ENSOANP00000029717, K7E9G8_ORNAN, TECPR1-2, K7EAQ3_ORNAN, K7EBD5_ORNAN, K7ECM2_ORNAN, SGK1, K7EDQ5_ORNAN, K7EDR2_ORNAN, K7EED2_ORNAN, K7EFA2_ORNAN, MPDZ-2, K7EHE7_ORNAN, K7EHE9_ORNAN, K7EI92_ORNAN, AMOTL2
Mixed, incl. Tight junction interactions, and Establishment of centrosome localization: PRKCI, ARHGAP17, F7BB30_ORNAN, F6ZJF5_ORNAN, PARD6A, MPP5, LLGL2, F6WX02_ORNAN, MPP7, PARD3, F7C9B9_ORNAN, F6W8H7_ORNAN, PARD6B, PRKCZ, CRB1, F7DBV0_ORNAN, F7A653_ORNAN, PARD3B-2, MPDZ, PARD3B, AMOTL1-2, ENSOANP00000028588, PATJ, K7E810_ORNAN, K7E9G8_ORNAN, K7EBD5_ORNAN, K7EDR2_ORNAN, K7EED2_ORNAN, MPDZ-2, K7EI92_ORNAN, AMOTL2
Mixed, incl. Tight junction interactions, and Establishment of centrosome localization: PRKCI, ARHGAP17, F7BB30_ORNAN, F6ZJF5_ORNAN, PARD6A, MPP5, LLGL2, MPP7, PARD3, PARD6B, PRKCZ, CRB1, F7DBV0_ORNAN, F7A653_ORNAN, PARD3B-2, MPDZ, PARD3B, PATJ, K7E810_ORNAN, K7E9G8_ORNAN, K7EBD5_ORNAN, K7EDR2_ORNAN, K7EED2_ORNAN, K7EI92_ORNAN
Establishment of centrosome localization, and PB1 domain: PRKCI, PARD6A, LLGL2, PARD3, PARD6B, PRKCZ, F7DBV0_ORNAN, PARD3B-2, PARD3B, K7EI92_ORNAN
PAR polarity complex, and Protein kinase C: PRKCI, PARD6A, PARD3, PARD6B, PRKCZ
Tight junction interactions, and Subapical complex: ARHGAP17, F7BB30_ORNAN, F6ZJF5_ORNAN, MPP5, CRB1, MPDZ, PATJ, K7E810_ORNAN, K7E9G8_ORNAN, K7EDR2_ORNAN, K7EED2_ORNAN
Mixed, incl. Lateral loop, and Subapical complex: ARHGAP17, F7BB30_ORNAN, MPP5, CRB1, MPDZ, K7EDR2_ORNAN
L27-2, and Tight junction interactions: F6ZJF5_ORNAN, PATJ, K7E810_ORNAN, K7E9G8_ORNAN, K7EED2_ORNAN
Angiomotin, and Ezrin/radixin/moesin: F7C9B9_ORNAN, F6W8H7_ORNAN, AMOTL1-2, MPDZ-2, AMOTL2
Calcium-dependent protein kinase C activity, and RSK activation: F7F1W5_ORNAN, SGK3, PDPK1, MALT1, F7A182_ORNAN, F6Z908_ORNAN, CARD11, BCL10, PKN1, PKN3, CARD10, F7G7C3_ORNAN, F7DH67_ORNAN, F6VNG7_ORNAN, PRKCQ, ENSOANP00000024320, F6YCZ3_ORNAN, F6S0F7_ORNAN, ENSOANP00000029717, K7EAQ3_ORNAN, K7ECM2_ORNAN, SGK1, K7EDQ5_ORNAN, K7EFA2_ORNAN, K7EHE7_ORNAN, K7EHE9_ORNAN
Calcium-dependent protein kinase C activity, and CLEC7A/inflammasome pathway: MALT1, F7A182_ORNAN, CARD11, BCL10, CARD10, F7DH67_ORNAN, F6VNG7_ORNAN, PRKCQ, ENSOANP00000024320, F6S0F7_ORNAN, ENSOANP00000029717, K7EAQ3_ORNAN, K7ECM2_ORNAN, K7EDQ5_ORNAN, K7EHE7_ORNAN, K7EHE9_ORNAN
Caspase recruitment domain, and Caspase domain: MALT1, CARD11, BCL10, CARD10, F6VNG7_ORNAN, PRKCQ
ERO1-like superfamily, and Protein disulphide isomerase: PDIA4, ERP29, P4HB, ERO1A, ERO1B
Calcium-dependent protein kinase C activity: F7A182_ORNAN, ENSOANP00000024320, F6S0F7_ORNAN, K7ECM2_ORNAN, K7EDQ5_ORNAN, K7EHE7_ORNAN
RSK activation, and Estrogen-stimulated signaling through PRKCZ: SGK3, PDPK1, F6Z908_ORNAN, F6YCZ3_ORNAN, SGK1, K7EFA2_ORNAN
Mixed, incl. Receptor-type tyrosine-protein phosphatases, and Protein tyrosine phosphatase, catalytic domain: F7GAC7_ORNAN, F6QJ22_ORNAN, PTPRU, PTPRD, F6ZV27_ORNAN, PTPRM, SLITRK2, F7E3D1_ORNAN, PPFIA2, PTN, F7C5A8_ORNAN, PTPRA, F6W1E9_ORNAN, PPFIBP1, IL1RAPL1, F7D9H7_ORNAN, PTPRZ1, IL1RAPL2, PPFIBP2, SLITRK3, F6YK64_ORNAN, F6S4S2_ORNAN, KAZN, F7DTI5_ORNAN, LRFN5, F7BDE8_ORNAN, ALK, F6X724_ORNAN, F7CHI1_ORNAN, PTPRK, F7BRV8_ORNAN, F7C9R6_ORNAN, PTPRF, F6SFV8_ORNAN, PTPRE, K7E877_ORNAN, K7E9X1_ORNAN, K7EAD6_ORNAN, K7EB36_ORNAN, K7EBW5_ORNAN, K7EBY9_ORNAN, XRRA1, K7ECN8_ORNAN, K7ED65_ORNAN, K7EDB0_ORNAN, K7EEB2_ORNAN, PPFIBP2-2, K7EFQ6_ORNAN, K7EH42_ORNAN, K7EHB6_ORNAN
Receptor-type tyrosine-protein phosphatases, and Protein tyrosine phosphatase, catalytic domain: F7GAC7_ORNAN, F6QJ22_ORNAN, PTPRU, PTPRD, F6ZV27_ORNAN, PTPRM, SLITRK2, F7E3D1_ORNAN, PPFIA2, PTN, F7C5A8_ORNAN, PTPRA, F6W1E9_ORNAN, PPFIBP1, IL1RAPL1, F7D9H7_ORNAN, PTPRZ1, IL1RAPL2, PPFIBP2, SLITRK3, F6YK64_ORNAN, F6S4S2_ORNAN, KAZN, F7DTI5_ORNAN, LRFN5, F7BDE8_ORNAN, ALK, F6X724_ORNAN, F7CHI1_ORNAN, PTPRK, F7C9R6_ORNAN, PTPRF, F6SFV8_ORNAN, PTPRE, K7E877_ORNAN, K7EAD6_ORNAN, K7EB36_ORNAN, K7EBW5_ORNAN, K7EBY9_ORNAN, K7ECN8_ORNAN, K7ED65_ORNAN, PPFIBP2-2, K7EFQ6_ORNAN, K7EH42_ORNAN, K7EHB6_ORNAN
